Candida dubliniensis CD36
=========================

Carbohydrate-active enzymes of this genome, by CAZy family (locus or protein name [GenBank protein]).
Taxonomy ID: 573826
Lineage: cellular organisms; Eukaryota; Opisthokonta; Fungi; Dikarya; Ascomycota; saccharomyceta; Saccharomycotina; Pichiomycetes; Serinales; Debaryomycetaceae; Candida; Candida dubliniensis
Glycoside Hydrolases (GH) in 57 proteins; GlycosylTransferases (GT) in 69 proteins; Carbohydrate Esterases (CE) in 2 proteins; Auxiliary Activitys (AA) in 9 proteins; Carbohydrate-Binding Modules (CBM) in 9 proteins

GH2
  CD36_27860 [CAX39789.1]
GH3
  CD36_25210 [CAX39562.1]
GH5
  CD36_02790 [CAX44539.1]
  CD36_02450 [CAX44505.1]
  CD36_13040 [CAX45661.1]
  CD36_21140 [CAX43895.1]
  CD36_54960 [CAX41875.1]
GH13
  CD36_54540 [CAX41833.1]
  CD36_35540 [CAX40542.1]
GH13+GH133
  CD36_44790 [CAX42347.1]
GH15
  CD36_81250 [CAX42655.1]
GH16
  CD36_83510 (Kre6) [CAX42864.1]
  CD36_85750 (Skn1) [CAX43074.1]
  CD36_85760 [CAX43075.1]
  CD36_42770 [CAX42155.1]
  CD36_50480 [CAX41430.1]
  CD36_54410 [CAX41820.1]
GH17
  CD36_42140 [CAX42094.1]
  CD36_02380 [CAX44497.1]
  CD36_24090 (Mp65) [CAX44189.1]
  CD36_41210 [CAX42003.1]
  CD36_53810 [CAX41759.1]
GH18
  CD36_16810 (Cht4) [CAX43460.1]
  CD36_53830 (Cht2) [CAX41761.1]
  CD36_25200 (Cht1) [CAX39561.1]
  CD36_35130 (Cht3) [CAX40479.1]
GH20
  CD36_53360 (Hex1) [CAX41713.1]
GH31
  CD36_09690 [CAX45276.1]
  CD36_09920 [CAX45316.1]
  CD36_50250 [CAX41406.1]
GH37
  CD36_25660 (Ntc1) [CAX39601.1]
GH38
  CD36_42240 [CAX42104.1]
GH47
  CD36_03470 [CAX44607.1]
  CD36_18550 [CAX43635.1]
GH63
  CD36_45640 (Cwh41) [CAX42430.1]
GH65
  CD36_06490 [CAX44942.1]
GH72
  CD36_54990 [CAX41878.1]
  CD36_40150 [CAX41902.1]
GH72+CBM43
  CD36_44230 (Phr1) [CAX42294.1]
  CD36_00220 (Phr2) [CAX44284.1]
  CD36_02200 [CAX44480.1]
GH76
  CD36_15490 [CAX43327.1]
  CD36_16220 [CAX43402.1]
GH81
  CD36_61790 (Eng2) [CAX41103.1]
  CD36_03430 [CAX44603.1]
GH92
  CD36_31460 [CAX40133.1]
GH125
  CD36_72190 [CAX40772.1]
GH130
  CD36_31150 [CAX40110.1]
GH132
  CD36_12920 [CAX45649.1]
  CD36_60800 [CAX41028.1]
  CD36_84390 [CAX42948.1]
GHnc
  CD36_52240 [CAX41608.1]
  CD36_02990 [CAX44559.1]
  CD36_12330 [CAX45589.1]
GT1
  CD36_27080 (Atg26) [CAX39732.1]
GT2
  CD36_07530 [CAX45054.1]
  CD36_12160 [CAX45572.1]
  CD36_80650 [CAX42595.1]
  CD36_72420 [CAX40794.1]
  CD36_27850 [CAX39788.1]
  CD36_34480 [CAX40388.1]
GT3
  CD36_25850 [CAX39620.1]
GT4
  CD36_64500 [CAX41320.1]
  CD36_29330 [CAX39968.1]
GT8
  CD36_01260 [CAX44388.1]
  CD36_86420 [CAX43138.1]
GT15
  CD36_19160 [CAX43696.1]
  CD36_03720 [CAX44632.1]
  CD36_81700 (Kre2) [CAX42698.1]
  CD36_81720 [CAX42700.1]
  CD36_30630 [CAX40075.1]
GT20
  CD36_03180 [CAX44578.1]
  CD36_31110 (Tps1) [CAX40107.1]
  CD36_24670 [CAX44248.1]
GT21
  CD36_41900 [CAX42070.1]
GT22
  CD36_06790 [CAX44980.1]
  CD36_17840 (Casmp3) [CAX43561.1]
  CD36_54640 [CAX41843.1]
  CD36_72630 [CAX40814.1]
GT32
  CD36_23310 [CAX44109.1]
  CD36_86020 [CAX43101.1]
  CD36_61500 [CAX41078.1]
GT33
  CD36_45550 [CAX42421.1]
GT34
  CD36_02240 [CAX44484.1]
  CD36_40370 [CAX41924.1]
GT35
  CD36_70860 [CAX40640.1]
GT39
  CD36_20500 [CAX43831.1]
  CD36_86850 [CAX43180.1]
  CD36_44420 (Pmt6) [CAX42314.1]
  CD36_72530 [CAX40804.1]
  CD36_34920 [CAX40450.1]
GT48
  β-1,3-glucan synthase subunit 1 (CD36_02270) [CAX44487.1]
GT50
  CD36_41990 [CAX42079.1]
GT57
  CD36_81750 [CAX42703.1]
  CD36_32420 [CAX40205.1]
GT58
  CD36_64690 [CAX41333.1]
GT59
  CD36_85320 [CAX43033.1]
GT62
  CD36_85950 (Mnn9) [CAX43094.1]
  CD36_22700 [CAX44049.1]
  CD36_87410 (Van1) [CAX43237.1]
  CD36_63110 [CAX41206.1]
GT66
  CD36_16530 [CAX43433.1]
GT71
  CD36_04640 [CAX44723.1]
  CD36_09470 [CAX45246.1]
  CD36_09700 [CAX45277.1]
  CD36_16160 [CAX43396.1]
  CD36_85580 [CAX43056.1]
  CD36_44410 [CAX42313.1]
  CD36_52340 [CAX41618.1]
  CD36_52400 [CAX41624.1]
  CD36_73340 [CAX40883.1]
  CD36_30170 [CAX40037.1]
  CD36_30640 [CAX40076.1]
GT76
  CD36_04030 [CAX44663.1]
GT91
  CD36_83420 [CAX42859.1]
  CD36_18320 [CAX43610.1]
  CD36_04730 [CAX44732.1]
  CD36_16410 [CAX43422.1]
  CD36_87110 [CAX43206.1]
  CD36_41150 [CAX42000.1]
  CD36_63780 [CAX41254.1]
  CD36_63900 [CAX41263.1]
  CD36_25820 [CAX39617.1]
CE4
  CD36_25340 [CAX39573.1]
CE9
  CD36_65550 (Nag2) [CAX41378.1]
AA1
  CD36_60380 [CAX40993.1]
  CD36_60390 [CAX40994.1]
  CD36_60400 [CAX40995.1]
  CD36_60410 [CAX40996.1]
  CD36_50470 [CAX41429.1]
AA6
  CD36_30720 [CAX40081.1]
  CD36_21170 [CAX43898.1]
  CD36_22770 [CAX44056.1]
  CD36_30710 [CAX40080.1]
CBM18+GH16
  CD36_81610 [CAX42691.1]
CBM21
  CD36_01070 [CAX44368.1]
  CD36_70020 [CAX40554.1]
CBM48
  CD36_13260 [CAX45683.1]
  CD36_23360 [CAX44115.1]
CBM48+GH13
  CD36_63660 [CAX41245.1]